A KEGG organism pathway
Organism: Sinorhizobium medicae (Prokaryotes > Bacteria > Alphaproteobacteria > Sinorhizobium)
Genes are placed on KEGG's reference pathway by orthology. The organism may not use every step.

## Reaction sequence 1
1. L-Serine => O-Acetyl-L-serine. L-Serine + Acetyl-CoA <=> O-Acetyl-L-serine + CoA (R00586, EC 2.3.1.30). Catalysed by serine O-acetyltransferase: Smed_1113.
2. O-Acetyl-L-serine + Hydrogen sulfide => L-Cysteine. O-Acetyl-L-serine + Hydrogen sulfide <=> L-Cysteine + Acetate (R00897, EC 2.5.1.47). Catalysed by cysteine synthase: Smed_3549, Smed_1363.

## Reaction sequence 2
1. Sulfate <=> Adenylyl sulfate. ATP + Sulfate <=> Diphosphate + Adenylyl sulfate (R00529, EC 2.7.7.4). Catalysed by bifunctional enzyme CysN/CysC: Smed_4560, Smed_6191, Smed_6146; sulfate adenylyltransferase subunit 1: Smed_0557; sulfate adenylyltransferase subunit 2: Smed_4559, Smed_0558, Smed_6192.
2. Adenylyl sulfate => 3'-Phosphoadenylyl sulfate. ATP + Adenylyl sulfate <=> ADP + 3'-Phosphoadenylyl sulfate (R00509, EC 2.7.1.25). Catalysed by bifunctional enzyme CysN/CysC: Smed_4560, Smed_6191, Smed_6146.
3. 3'-Phosphoadenylyl sulfate => Sulfite. Thioredoxin + 3'-Phosphoadenylyl sulfate <=> Thioredoxin disulfide + Sulfite + Adenosine 3',5'-bisphosphate (R02021, EC 1.8.4.8). Catalysed by phosphoadenosine phosphosulfate reductase: Smed_0559.
4. Sulfite <=> Hydrogen sulfide. Hydrogen sulfide + 3 NADP+ + 3 H2O <=> Sulfite + 3 NADPH + 3 H+ (R00858, EC 1.8.1.2). Catalysed by sulfite reductase (NADPH) hemoprotein beta-component: Smed_1101.

## Further reactions
3-(Methylthio)propanoyl-CoA => 3-(Methylthio)acryloyl-CoA. 3-(Methylthio)propanoyl-CoA + Acceptor <=> 3-(Methylthio)acryloyl-CoA + Reduced acceptor (R11130, EC 1.3.99.41). Catalysed by 3-(methylsulfanyl)propanoyl-CoA dehydrogenase: Smed_0487, Smed_0146.
Thiosulfate => Sulfate. Thiosulfate + 5 H2O + 8 Ferricytochrome c <=> 2 Sulfate + 8 Ferrocytochrome c + 10 H+ (R10151). Catalysed by sulfur-oxidizing protein SoxY: Smed_3949.
3'-Phosphoadenylyl sulfate => Adenylyl sulfate. 3'-Phosphoadenylyl sulfate + H2O <=> Adenylyl sulfate + Orthophosphate (R00508, EC 3.1.3.7). Catalysed by 3'(2'), 5'-bisphosphate nucleotidase: Smed_4561, Smed_2398.
Sulfite => Sulfate. Sulfite + Oxygen + H2O <=> Sulfate + Hydrogen peroxide (R00533, EC 1.8.3.1). Catalysed by sulfite oxidase: Smed_2728.
O-Succinyl-L-homoserine + Hydrogen sulfide => Succinate + L-Homocysteine. O-Succinyl-L-homoserine + Hydrogen sulfide <=> L-Homocysteine + Succinate (R01288, EC 2.5.1.-). Catalysed by O-succinylhomoserine sulfhydrylase: Smed_0133.
Thiosulfate => Sulfite. Thiosulfate + Cyanide ion <=> Sulfite + Thiocyanate (R01931, EC 2.8.1.1). Catalysed by thiosulfate/3-mercaptopyruvate sulfurtransferase: Smed_1365, Smed_5900.
L-Homoserine => O-Succinyl-L-homoserine. Succinyl-CoA + L-Homoserine <=> CoA + O-Succinyl-L-homoserine (R01777, EC 2.3.1.46). Catalysed by homoserine O-succinyltransferase/O-acetyltransferase: Smed_3030.
Alkanesulfonate => Sulfite. Alkanesulfonate + Reduced FMN + Oxygen <=> Aldehyde + FMN + Sulfite + H2O (R07210, EC 1.14.14.5). Catalysed by FMN reductase: Smed_4212.
Methanesulfonic acid => Sulfite. Methanesulfonic acid + Reduced FMN + Oxygen <=> FMN + Sulfite + H2O + Formaldehyde (R10206, EC 1.14.14.34, 1.14.14.5). Catalysed by FMN reductase: Smed_4212.

## Other genes on the map
Smed_5896: sulfate ABC transporter, periplasmic sulfate-binding protein [K02048]
Smed_4544: sulfate ABC transporter, periplasmic sulfate-binding protein [K23163]
Smed_4543: sulfate ABC transporter, inner membrane subunit CysT [K02046]
Smed_4542: sulfate ABC transporter, inner membrane subunit CysW [K02047]
Smed_4541: sulfate ABC transporter, ATPase subunit [K02045; EC 7.3.2.3]
Smed_4859: taurine ABC transporter, periplasmic binding protein [K15551]
Smed_4861: binding-protein-dependent transport systems inner membrane component [K15552]
Smed_4860: ABC transporter related [K10831; EC 7.6.2.7]
Smed_1129: aliphatic sulfonates family ABC transporter, periplsmic ligand-binding protein [K15553]
Smed_1127: binding-protein-dependent transport systems inner membrane component [K15554]
Smed_1128: ABC transporter related [K15555; EC 7.6.2.14]

This pathway is Sulfur metabolism - Sinorhizobium medicae.
KEGG pathway smd00920
Class: Metabolism > Energy metabolism

Sulfur is an essential element for life and the metabolism of organic sulfur compounds plays an important role in the global sulfur cycle. Sulfur occurs in various oxidation states ranging from +6 in sulfate to -2 in sulfide (H2S). Sulfate reduction can occur in both an energy consuming assimilatory pathway and an energy producing dissimilatory pathway. The assimilatory pathway, which is found in a wide range of organisms, produces reduced sulfur compounds for the biosynthesis of S-containing amino acids and does not lead to direct excretion of sulfide. In the dissimilatory pathway, which is restricted to obligatory anaerobic bacterial and archaeal lineages, sulfate (or sulfur) is the terminal electron acceptor of the respiratory chain producing large quantities of inorganic sulfide. Both pathways start from the activation of sulfate by reaction with ATP to form adenylyl sulfate (APS). In the assimilatory pathway APS is converted to 3'-phosphoadenylyl sulfate (PAPS) and then reduced to sulfite, and sulfite is further reduced to sulfide by the assimilatory sulfite reductase. In the dissimilatory pathway APS is directly reduced to sulfite, and sulfite is further reduced to sulfide by the dissimilatory sulfite reductase. The capacity for oxidation of sulfur is quite widespread among bacteria and archaea, comprising phototrophs and chemolithoautotrophs. The SOX (sulfur-oxidation) system is a well-known sulfur oxidation pathway and is found in both photosynthetic and non-photosynthetic sulfur-oxidizing bacteria. Green sulfur bacteria and purple sulfur bacteria carry out anoxygenic photosynthesis with reduced sulfur compounds such as sulfide and elemental sulfur, as well as thiosulfate (in some species with the SOX system), as the electron donor for photoautotrophic growth. In some chemolithoautotrophic sulfur oxidizers (such as Thiobacillus denitrificans), it has been suggested that dissimilatory sulfur reduction enzymes operate in the reverse direction, forming a sulfur oxidation pathway from sulfite to APS and then to sulfate.

## Modules complete in this genome
Cysteine biosynthesis, serine => cysteine (M00021)
